Mycolic acid biosynthesis in Mycolicibacterium obuense

Class: Lipid metabolism. Proteins placed by automatic annotation (unreviewed entries).

Member: enoyl-[acyl-carrier-protein] reductase (NADH) (EC 1.3.1.9). Genes: WN67_04975 (A0A0J6WC35)
  a 2,3-saturated acyl-[ACP] + NAD(+) = a (2E)-enoyl-[ACP] + NADH + H(+) [RHEA:10240]
  a 2,3-saturated acyl-CoA + NAD(+) = a (2E)-enoyl-CoA + NADH + H(+) [RHEA:18177]
Other members. Genes: WN67_12820 (A0A0J6VWQ6), WN67_12825 (A0A0M2JWY4), WN67_19655 (A0A0M2K048), WN67_08330 (A0A0M2K6A7)
